A KEGG organism pathway
Organism: Cuculus canorus (common cuckoo) (Eukaryotes > Animals > Birds > other Neoaves)
Derived from the reference map by orthology, which does not show that the pathway is active here.
Only part of this genome's gene assignments is listed here.

Reaction sequence 1
Step 1: Dolichyl phosphate => N-Acetyl-D-glucosaminyldiphosphodolichol. UDP-N-acetyl-alpha-D-glucosamine + Dolichyl phosphate <=> UMP + N-Acetyl-D-glucosaminyldiphosphodolichol (R05969, EC 2.7.8.15). Catalysed by UDP-N-acetylglucosamine--dolichyl-phosphate N-acetylglucosaminephosphotransferase: DPAGT1 (104066074).
Step 2: N-Acetyl-D-glucosaminyldiphosphodolichol => N,N'-Chitobiosyldiphosphodolichol. UDP-N-acetyl-D-glucosamine + N-Acetyl-D-glucosaminyldiphosphodolichol <=> UDP + N,N'-Chitobiosyldiphosphodolichol (R05970, EC 2.4.1.141). Catalysed by beta-1,4-N-acetylglucosaminyltransferase: ALG13 (104058476); beta-1,4-N-acetylglucosaminyltransferase: ALG14 (128852955).
Step 3: N,N'-Chitobiosyldiphosphodolichol => (GlcNAc)2 (Man)1 (PP-Dol)1. GDP-D-mannose + N,N'-Chitobiosyldiphosphodolichol <=> GDP + G00003 (R05972, EC 2.4.1.142). Catalysed by beta-1,4-mannosyltransferase: ALG1 (104068202).
Step 4: (GlcNAc)2 (Man)1 (PP-Dol)1 => (GlcNAc)2 (Man)2 (PP-Dol)1. GDP-D-mannose + G00003 <=> GDP + G00004 (R05973, EC 2.4.1.132). Catalysed by alpha-1,3/alpha-1,6-mannosyltransferase: ALG2 (104062181).
Step 5: (GlcNAc)2 (Man)2 (PP-Dol)1 => (GlcNAc)2 (Man)3 (PP-Dol)1. GDP-D-mannose + G00004 <=> GDP + G00005 (R06238, EC 2.4.1.257). Catalysed by alpha-1,3/alpha-1,6-mannosyltransferase: ALG2.
Step 6: (GlcNAc)2 (Man)3 (PP-Dol)1 => (GlcNAc)2 (Man)4 (PP-Dol)1. G00005 + GDP-D-mannose <=> G10526 + GDP (R06127, EC 2.4.1.131). Catalysed by alpha-1,2-mannosyltransferase: ALG11 (104066174).
Step 7: (GlcNAc)2 (Man)4 (PP-Dol)1 => (GlcNAc)2 (Man)5 (PP-Dol)1. G10526 + GDP-D-mannose <=> G00006 + GDP (R06128, EC 2.4.1.131). Catalysed by alpha-1,2-mannosyltransferase: ALG11.
Step 8: (GlcNAc)2 (Man)5 (PP-Dol)1 => (GlcNAc)2 (Man)6 (PP-Dol)1. Dolichyl phosphate D-mannose + G00006 <=> Dolichyl phosphate + G10595 (R06258, EC 2.4.1.258). Catalysed by alpha-1,3-mannosyltransferase: ALG3 (104057868).
Step 9: (GlcNAc)2 (Man)6 (PP-Dol)1 => (GlcNAc)2 (Man)7 (PP-Dol)1. Dolichyl phosphate D-mannose + G10595 <=> Dolichyl phosphate + G10596 (R06259, EC 2.4.1.259). Catalysed by alpha-1,2-mannosyltransferase: ALG9 (104067212).
Step 10: (GlcNAc)2 (Man)7 (PP-Dol)1 => (GlcNAc)2 (Man)8 (PP-Dol)1. Dolichyl phosphate D-mannose + G10596 <=> Dolichyl phosphate + G10597 (R06260, EC 2.4.1.260). Catalysed by alpha-1,6-mannosyltransferase: ALG12 (104055274).
Step 11: (GlcNAc)2 (Man)8 (PP-Dol)1 => (GlcNAc)2 (Man)9 (PP-Dol)1. Dolichyl phosphate D-mannose + G10597 <=> Dolichyl phosphate + G00007 (R06261, EC 2.4.1.261). Catalysed by alpha-1,2-mannosyltransferase: ALG9.
Step 12: From the substrate of step 1: Dolichyl phosphate => Dolichyl beta-D-glucosyl phosphate. UDP-glucose + Dolichyl phosphate <=> UDP + Dolichyl beta-D-glucosyl phosphate (R01005, EC 2.4.1.117). Catalysed by dolichyl-phosphate beta-glucosyltransferase: ALG5 (104066162).
Step 13: Dolichyl beta-D-glucosyl phosphate + (GlcNAc)2 (Man)9 (PP-Dol)1 => (Glc)1 (GlcNAc)2 (Man)9 (PP-Dol)1. Dolichyl D-glucosyl phosphate + G00007 <=> Dolichyl phosphate + G10598 (R06262, EC 2.4.1.267). Catalysed by alpha-1,3-glucosyltransferase: ALG6 (104066555).
Step 14: (Glc)1 (GlcNAc)2 (Man)9 (PP-Dol)1 => (Glc)2 (GlcNAc)2 (Man)9 (PP-Dol)1. Dolichyl D-glucosyl phosphate + G10598 <=> Dolichyl phosphate + G10599 (R06263, EC 2.4.1.265). Catalysed by alpha-1,3-glucosyltransferase: ALG8 (104064143).
Step 15: (Glc)2 (GlcNAc)2 (Man)9 (PP-Dol)1 => (Glc)3 (GlcNAc)2 (Man)9 (PP-Dol)1. Dolichyl D-glucosyl phosphate + G10599 <=> Dolichyl phosphate + G00008 (R06264, EC 2.4.1.256). Catalysed by alpha-1,2-glucosyltransferase: ALG10 (128853912).

Reaction sequence 2
Step 1: (GlcNAc)3 (Man)5 (Asn)1 => (GlcNAc)3 (Man)3 (Asn)1. G00013 + 2 H2O <=> G00014 + 2 alpha-D-Mannose (R05984, EC 3.2.1.114). Catalysed by alpha-mannosidase II: MAN2A2 (104056420).
Step 2: (GlcNAc)3 (Man)3 (Asn)1 => (GlcNAc)4 (Man)3 (Asn)1. UDP-N-acetyl-D-glucosamine + G00014 <=> UDP + G00015 (R05985, EC 2.4.1.143). Catalysed by alpha-1,6-mannosyl-glycoprotein beta-1,2-N-acetylglucosaminyltransferase: MGAT2 (104057449).
Step 3: (GlcNAc)4 (Man)3 (Asn)1 => (GlcNAc)5 (Man)3 (Asn)1. UDP-N-acetyl-D-glucosamine + G00015 <=> UDP + G00019 (R05986, EC 2.4.1.144). Catalysed by beta-1,4-mannosyl-glycoprotein beta-1,4-N-acetylglucosaminyltransferase: MGAT3 (104055517).
Step 4: From the product of step 2: (GlcNAc)4 (Man)3 (Asn)1 => (GlcNAc)5 (Man)3 (Asn)1. UDP-N-acetyl-D-glucosamine + G00015 <=> UDP + G00020 (R05987, EC 2.4.1.145). Catalysed by alpha-1,3-mannosylglycoprotein beta-1,4-N-acetylglucosaminyltransferase A/B: MGAT4A (104056656), MGAT4B (104059882), MGAT4D (104066448).
Step 5: (GlcNAc)5 (Man)3 (Asn)1 => (GlcNAc)6 (Man)3 (Asn)1. UDP-N-acetyl-D-glucosamine + G00020 <=> UDP + G00021 (R05991, EC 2.4.1.155). Catalysed by alpha-1,3(6)-mannosylglycoprotein beta-1,6-N-acetyl-glucosaminyltransferase: MGAT5 (104065217); mannosyl alpha-1,6-glycoprotein beta-1,6-N-acetyl-glucosaminyltransferase, isozyme B: MGAT5B (104068684).
Step 6: (GlcNAc)6 (Man)3 (Asn)1 => (GlcNAc)7 (Man)3 (Asn)1. UDP-N-acetyl-D-glucosamine + G00021 <=> UDP + G00022 (R05992, EC 2.4.1.201). Catalysed by alpha-1,3-mannosylglycoprotein beta-1,4-N-acetylglucosaminyltransferase C: MGAT4C (104056177), 104059025.
Step 7: From the product of step 2: (GlcNAc)4 (Man)3 (Asn)1 => Core fucose. GDP-L-fucose + G00015 <=> GDP + Core fucose (R05988, EC 2.4.1.68). Catalysed by glycoprotein 6-alpha-L-fucosyltransferase: FUT8 (104067313).
Step 8: Core fucose => (Gal)2 (GlcNAc)4 (LFuc)1 (Man)3 (Asn)1. 2 UDP-D-galactose + Core fucose <=> 2 UDP + G00017 (R05989, EC 2.4.1.38). Catalysed by beta-1,4-galactosyltransferase 1: B4GALT1 (104059508); beta-1,4-galactosyltransferase 2: B4GALT2 (104057547); beta-1,4-galactosyltransferase 3: 104055804, B4GALT3 (128849395).
Step 9: (Gal)2 (GlcNAc)4 (LFuc)1 (Man)3 (Asn)1 => DS 3. 2 CMP-N-acetylneuraminate + G00017 <=> 2 CMP + DS 3 (R05990, EC 2.4.3.1). Catalysed by beta-galactoside alpha-2,6-sialyltransferase (sialyltransferase 1): ST6GAL1 (104067434).

Further reactions
(GlcNAc)2 (Man)9 (Asn)1 => (GlcNAc)2 (Man)8 (Asn)1. H2O + G00011 <=> D-Mannose + G10694 (R06722, EC 3.2.1.209). Catalysed by endoplasmic reticulum Man9GlcNAc2 1,2-alpha-mannosidase: MAN1B1 (104059115).
(GlcNAc)2 (Man)8 (Asn)1 => (GlcNAc)2 (Man)5 (Asn)1. G10694 + 3 H2O <=> G00012 + 3 D-Mannose (R12479, EC 3.2.1.113). Catalysed by mannosyl-oligosaccharide alpha-1,2-mannosidase: MAN1A2 (104055670), MAN1A1 (104058112), MAN1C1 (104061517).
(Glc)3 (GlcNAc)2 (Man)9 (PP-Dol)1 + Protein asparagine => Dolichyl diphosphate + (Glc)3 (GlcNAc)2 (Man)9 (Asn)1. Protein asparagine + G00008 <=> Dolichyl diphosphate + G00009 (R05976, EC 2.4.99.18). Catalysed by dolichyl-diphosphooligosaccharide---protein glycosyltransferase subunit 4: OST4 (128851837); dolichyl-diphosphooligosaccharide---protein glycosyltransferase: STT3A (104066045), STT3B (104067609); dolichyl-diphosphooligosaccharide---protein glycosyltransferase subunit 1 (ribophorin I): RPN1 (104068447); dolichyl-diphosphooligosaccharide---protein glycosyltransferase subunit 2 (ribophorin II): RPN2 (104057063); dolichyl-diphosphooligosaccharide---protein glycosyltransferase subunit DDOST/WBP1: DDOST (104065033); dolichyl-diphosphooligosaccharide---protein glycosyltransferase subunit MAGT1/TUSC3: MAGT1 (104058227), TUSC3 (104067131); oligosaccharyltransferase complex subunit OSTC: OSTC (104062862); transmembrane protein 258: TMEM258 (104064415); dolichyl-diphosphooligosaccharide--protein glycosyltransferase subunit KCP2: KRTCAP2 (104061485).
Dolichol => Dolichyl phosphate. CTP + Dolichol <=> CDP + Dolichyl phosphate (R01018, EC 2.7.1.108). Catalysed by dolichol kinase: DOLK (104066793).
GDP-mannose + Dolichyl phosphate => Dolichyl phosphate D-mannose. GDP-mannose + Dolichyl phosphate <=> GDP + Dolichyl phosphate D-mannose (R01009, EC 2.4.1.83). Catalysed by dolichol-phosphate mannosyltransferase: DPM1 (104057398); dolichol-phosphate mannosyltransferase subunit 3: DPM3 (104061487).
(GlcNAc)2 (Man)5 (Asn)1 => (GlcNAc)3 (Man)5 (Asn)1. UDP-N-acetyl-D-glucosamine + G00012 <=> UDP + G00013 (R05983, EC 2.4.1.101). Catalysed by alpha-1,3-mannosyl-glycoprotein beta-1,2-N-acetylglucosaminyltransferase: MGAT1 (104062451).
Dolichyl diphosphate => Dolichyl phosphate. Dolichyl diphosphate + H2O <=> Dolichyl phosphate + Orthophosphate (R01004, EC 3.6.1.43). Catalysed by dolichyldiphosphatase: DOLPP1 (104066908).
Polyprenol => Dolichol. Dolichol + NADP+ <=> Polyprenol + NADPH + H+ (R12299, EC 1.3.1.94). Catalysed by 3-oxo-5-alpha-steroid 4-dehydrogenase 3 / polyprenol reductase: SRD5A3 (104067159).
ditrans,polycis-Polyprenal => Dolichal. Dolichal + NADP+ <=> ditrans,polycis-Polyprenal + NADPH + H+ (R13444, EC 1.3.1.94). Catalysed by 3-oxo-5-alpha-steroid 4-dehydrogenase 3 / polyprenol reductase: SRD5A3.

Interactions and regulation (reference wiring, genes placed by orthology)
MAN1B1 is linked to MAN1A2/MAN1A1/MAN1C1 (relation type not given).
MAN1A2/MAN1A1/MAN1C1 is linked to MGAT1 (relation type not given).

Other genes on the map
ST6GAL2 (104056631): beta-galactoside alpha-2,6-sialyltransferase 2 isoform X1 [K00779; EC 2.4.3.1]

The pathway described above: N-Glycan biosynthesis - Cuculus canorus (common cuckoo)
KEGG pathway cuca00510
Class: Metabolism > Glycan biosynthesis and metabolism

N-glycans or asparagine-linked glycans are major constituents of glycoproteins in eukaryotes. N-glycans are covalently attached to asparagine with the consensus sequence of Asn-X-Ser/Thr by an N-glycosidic bond, GlcNAc b1- Asn. Biosynthesis of N-glycans begins on the cytoplasmic face of the ER membrane with the transferase reaction of UDP-GlcNAc and the lipid-like precursor P-Dol (dolichol phosphate) to generate GlcNAc a1- PP-Dol. After sequential addition of monosaccharides by ALG glycosyltransferases, the N-glycan precursor is attached by the OST (oligosaccharyltransferase) complex to the polypeptide chain that is being synthesized and translocated through the ER membrane. The protein-bound N-glycan precursor is subsequently trimmed, extended, and modified in the ER and Golgi by a complex series of reactions catalyzed by membrane-bound glycosidases and glycosyltransferases. N-glycans thus synthesized are classified into three types: high-mannose type, complex type, and hybrid type. Defects in N-glycan biosynthesis lead to a variety of human diseases known as congenital disorders of glycosylation.

Modules complete in this genome
N-glycan precursor biosynthesis (M00055)
N-glycan biosynthesis, complex type (M00075)
